Organism: Stenotrophomonas chelatiphaga. Proteins placed by automatic annotation (unreviewed entries).

Member: glucosamine-1-phosphate N-acetyltransferase (EC 2.3.1.157); UDP-N-acetylglucosamine diphosphorylase (EC 2.7.7.23). Genes: glmU (ABB28_07775, A0A0R0D7N7)
  alpha-D-glucosamine 1-phosphate + acetyl-CoA = N-acetyl-alpha-D-glucosamine 1-phosphate + CoA + H(+) [RHEA:13725]
  N-acetyl-alpha-D-glucosamine 1-phosphate + UTP + H(+) = UDP-N-acetyl-alpha-D-glucosamine + diphosphate [RHEA:13509]
Member: UDP-3-O-(3-hydroxymyristoyl)glucosamine N-acyltransferase (EC 2.3.1.191). Genes: lpxD (ABB28_06455, A0A0R0D0H2)
  a UDP-3-O-[(3R)-3-hydroxyacyl]-alpha-D-glucosamine + a (3R)-hydroxyacyl-[ACP] = a UDP-2-N,3-O-bis[(3R)-3-hydroxyacyl]-alpha-D-glucosamine + holo-[ACP] + H(+) [RHEA:53836]
Member: lipid-A-disaccharide synthase (EC 2.4.1.182). Genes: lpxB (ABB28_06440, A0A0R0CYD7)
  a lipid X + a UDP-2-N,3-O-bis[(3R)-3-hydroxyacyl]-alpha-D-glucosamine = a lipid A disaccharide + UDP + H(+) [RHEA:67828]

Pathway: LPS lipid A biosynthesis (bacterial outer membrane biogenesis) in Stenotrophomonas chelatiphaga.
